AGORA2 Gardnerella vaginalis JCP7672: genome-scale metabolic model of Gardnerella vaginalis JCP7672 (version 2.01)
AGORA2 reconstructs the metabolism of human-associated microbes: drafts from KBase/ModelSEED refined with the DEMETER pipeline (Heinken et al. 2023, PMID 36658342).

The model has 804 reactions, 778 metabolites and 369 genes. Metabolites by compartment: cytoplasm 662, extracellular 116.
Reactions are grouped by the subsystem they have in other AGORA2 strains.

Subsystems (reactions, genes):
- Exchange/demand reaction: 128, 93
- Transport, extracellular: 112, 54
- Fatty acid synthesis: 98, 3
- Glycerophospholipid metabolism: 65, 7
- Cell wall biosynthesis: 35, 14
- Nucleotide interconversion: 35, 17
- Ubiquinone and other terpenoid-quinone biosynthesis: 19, 0
- Peptide metabolism: 18, 2
- Pentose phosphate pathway: 18, 18
- Glycolysis/gluconeogenesis: 16, 15
- Starch and sucrose metabolism: 15, 5
- Aminosugar metabolism: 13, 12
- Methionine and cysteine metabolism: 11, 9
- Purine synthesis: 11, 10
- Pyruvate metabolism: 10, 10
- Thiamine metabolism: 10, 8
- Phenylalanine metabolism: 10, 6
- Folate metabolism: 10, 5
- Fatty acid oxidation: 9, 1
- Vitamin B12 metabolism: 9, 0
- Pyrimidine synthesis: 9, 15
- Terpenoid backbone biosynthesis: 9, 0
- NAD metabolism: 9, 5
- Arginine and proline metabolism: 8, 6
- Glycine, serine, alanine, and threonine metabolism: 8, 6
- CoA synthesis: 7, 6
- Citric acid cycle: 6, 2
- Valine, leucine, and isoleucine metabolism: 6, 2
- Alanine and aspartate metabolism: 5, 4
- Heme synthesis: 5, 1
- Galactose metabolism: 5, 7
- Propanoate metabolism: 4, 5
- Nucleotide salvage pathway: 4, 3
- Urea cycle: 4, 0
- Lysine metabolism: 4, 0
- Squalene and cholesterol synthesis: 4, 3
- Fructose and mannose metabolism: 4, 4
- Vitamin B2 metabolism: 4, 3
- Plant polysaccharide degradation: 4, 2
- Inositol phosphate metabolism: 4, 2
- Vitamin B6 metabolism: 3, 4
- Purine catabolism: 3, 6
- Pentose and glucuronate interconversions: 3, 3
- Cholesterol metabolism: 3, 1
- Glutamate metabolism: 3, 4
- Glutathione metabolism: 2, 2
- Respiration: 2, 6
- Pyrimidine catabolism: 2, 2
- Nucleotide sugar metabolism: 2, 2
- tRNA Charging: 2, 1
- Glyoxylate and dicarboxylate metabolism: 2, 2
- Butanoate metabolism: 1, 1
- Tryptophan metabolism: 1, 1
- Biotin metabolism: 1, 2
- Transport: 1, 0
- Miscellaneous: 1, 1
- Histidine metabolism: 1, 1
- Oxidative phosphorylation: 1, 1
- Lipopolysaccharide biosynthesis: 1, 1
- ROS detoxification: 1, 1
- Sulfur metabolism: 1, 1
- Tyrosine metabolism: 1, 2
- Reactions with no subsystem: 1, 0